# Vesicle trafficking > post-Golgi trafficking > target membrane fusion > membrane fusion complexes > R-type SNARE longin components > YKT6-group component

Organism: Lolium perenne
Source: MapMan bin assignment (PLAZA 5.0)

Genes assigned to this bin (2):
- V3.Lp_chr3_0G20324
- V3.Lp_chr3_0G25420

Identifier: 22.3.5.1.5.2
Parent bin: Vesicle trafficking > post-Golgi trafficking > target membrane fusion > membrane fusion complexes > R-type SNARE longin components
